Organism: Cenchrus purpureus
Source: MapMan bin assignment (PLAZA 5.0)

Type-I-residues E3 ligase (4):
GWHGAORA033511, GWHGAORA041332, GWHGAORA033500, GWHGAORA041312

Type-II-residues E3 ligase (4):
GWHGAORA024512, GWHGAORA059880, GWHGAORA024479, GWHGAORA059847

MapMan bin: Protein homeostasis > ubiquitin-proteasome system > N-degron pathways > Arg/N-degron pathway > Arg/N-recognin activities
Identifier: 19.2.1.2.2
Parent bin: Protein homeostasis > ubiquitin-proteasome system > N-degron pathways > Arg/N-degron pathway
Child terms with annotated genes: Protein homeostasis > ubiquitin-proteasome system > N-degron pathways > Arg/N-degron pathway > Arg/N-recognin activities > type-I-residues E3 ubiquitin ligase (PRT6) (4); Protein homeostasis > ubiquitin-proteasome system > N-degron pathways > Arg/N-degron pathway > Arg/N-recognin activities > type-II-residues E3 ubiquitin ligase (PRT1) (4)
